MapMan bin: Photosynthesis > photophosphorylation > photosystem II > LHC-II complex > component LHCb5
Species: Brachypodium distachyon
Database: MapMan bin assignment (PLAZA 5.0)
Identifier: 1.1.1.1.3
Parent bin: Photosynthesis > photophosphorylation > photosystem II > LHC-II complex

Genes assigned to this bin (1):
- LOC100821549 (chlorophyll a-b binding protein CP26, chloroplastic)
